Protoheme biosynthesis in Olleya namhaensis

Class: Porphyrin-containing compound metabolism. Proteins placed by automatic annotation (unreviewed entries).

Sub-pathway: protoheme from protoporphyrin-IX
Step 1 of 1: protoporphyrin ferrochelatase (EC 4.98.1.1); coproporphyrin ferrochelatase (EC 4.99.1.9). Genes: hemH (SAMN05443431_101582, A0A1I3JWT7)
  heme b + 2 H(+) = protoporphyrin IX + Fe(2+) [RHEA:22584]
  Fe-coproporphyrin III + 2 H(+) = coproporphyrin III + Fe(2+) [RHEA:49572]
